Asparagine biosynthesis in Crassaminicella indica 143-21

Genome GCF_019203185.1 (Clostridia); 1 of 2 orthologous groups present.

- AsnA, Asparagine synthetase A (COG2502; EC 6.3.1.1): KVH43_RS08530 (WP_218282130.1, 336 aa)
Not found in this genome: AsnB (COG0367)
